A KEGG organism pathway
Organism: Campylobacter lanienae (Prokaryotes > Bacteria > Campylobacterota > Campylobacter)
Projected from a reference pathway through KEGG orthologs, so not all of it need apply to this organism.

[Reaction sequence 1]
1) D-Fructose 6-phosphate + D-Glyceraldehyde 3-phosphate <=> D-Erythrose 4-phosphate + D-Xylulose 5-phosphate (R01067, EC 2.2.1.1). Catalysed by transketolase: tkt (CLAN_1539).
2) D-Erythrose 4-phosphate + D-Fructose 6-phosphate <=> Sedoheptulose 7-phosphate + D-Glyceraldehyde 3-phosphate. Sedoheptulose 7-phosphate + D-Glyceraldehyde 3-phosphate <=> D-Erythrose 4-phosphate + D-Fructose 6-phosphate (R08575, EC 2.2.1.2). Catalysed by transaldolase: tal (CLAN_0229).
3) Sedoheptulose 7-phosphate + D-Glyceraldehyde 3-phosphate <=> D-Ribose 5-phosphate + D-Xylulose 5-phosphate (R01641, EC 2.2.1.1). Catalysed by transketolase: tkt.
4) D-Xylulose 5-phosphate <=> D-Ribulose 5-phosphate. D-Ribulose 5-phosphate <=> D-Xylulose 5-phosphate (R01529, EC 5.1.3.1). Catalysed by ribulose-phosphate 3-epimerase: rpe (CLAN_0857).
5) D-Ribulose 5-phosphate <=> D-Ribose 5-phosphate. D-Ribose 5-phosphate <=> D-Ribulose 5-phosphate (R01056, EC 5.3.1.6). Catalysed by ribose 5-phosphate isomerase B: rpiB (CLAN_0939).

[Reaction sequence 2 (genes listed for only part of it)]
1) beta-D-Glucose 6-phosphate => D-Glucono-1,5-lactone 6-phosphate. Reaction R02736 or R10907. No gene is listed for this step.
2) D-Glucono-1,5-lactone 6-phosphate => 6-Phospho-D-gluconate. Reaction R02035. No gene is listed for this step.
3) 6-Phospho-D-gluconate => D-Ribulose 5-phosphate. Reaction R01528 or R10221. No gene is listed for this step.
4) D-Ribulose 5-phosphate <=> D-Xylulose 5-phosphate. Reaction R01529 (rpe), as in step 4 of reaction sequence 1.
5) From the product of step 3: D-Ribulose 5-phosphate <=> D-Ribose 5-phosphate. Reaction R01056 (rpiB), as in step 5 of reaction sequence 1.
6) D-Ribose 5-phosphate + D-Xylulose 5-phosphate <=> Sedoheptulose 7-phosphate + D-Glyceraldehyde 3-phosphate. Reaction R01641 (tkt), as in step 3 of reaction sequence 1.
7) Sedoheptulose 7-phosphate + D-Glyceraldehyde 3-phosphate <=> D-Erythrose 4-phosphate + D-Fructose 6-phosphate. Reaction R08575 (tal), as in step 2 of reaction sequence 1.
8) D-Erythrose 4-phosphate + D-Xylulose 5-phosphate <=> D-Fructose 6-phosphate + D-Glyceraldehyde 3-phosphate. Reaction R01067 (tkt), as in step 1 of reaction sequence 1.
9) D-Fructose 6-phosphate <=> alpha-D-Glucose 6-phosphate. alpha-D-Glucose 6-phosphate <=> D-Fructose 6-phosphate (R13199, EC 5.3.1.9). Catalysed by glucose-6-phosphate isomerase: pgi (CLAN_0641).
10) alpha-D-Glucose 6-phosphate <=> beta-D-Glucose 6-phosphate (R02739, EC 5.3.1.9). Catalysed by glucose-6-phosphate isomerase: pgi.

[Further reactions]
* D-Fructose 1,6-bisphosphate <=> D-Glyceraldehyde 3-phosphate. D-Fructose 1,6-bisphosphate <=> Glycerone phosphate + D-Glyceraldehyde 3-phosphate (R01068, EC 4.1.2.13). Catalysed by fructose-bisphosphate aldolase, class II: fbaA (CLAN_1011).
* D-Ribose 5-phosphate <=> 5-Phospho-alpha-D-ribose 1-diphosphate. ATP + D-Ribose 5-phosphate <=> AMP + 5-Phospho-alpha-D-ribose 1-diphosphate (R01049, EC 2.7.6.1). Catalysed by ribose-phosphate pyrophosphokinase: prs (CLAN_0177).
* D-Fructose 1,6-bisphosphate => D-Fructose 6-phosphate. D-Fructose 1,6-bisphosphate + H2O <=> D-Fructose 6-phosphate + Orthophosphate (R00762, EC 3.1.3.11). Catalysed by fructose-1,6-bisphosphatase I: fbp (CLAN_0953).
* alpha-D-Glucose 6-phosphate <=> beta-D-Fructose 6-phosphate (R02740, EC 5.3.1.9). Catalysed by glucose-6-phosphate isomerase: pgi.
* alpha-D-Ribose 1-phosphate <=> D-Ribose 5-phosphate (R01057, EC 5.4.2.2). Catalysed by phosphomannomutase / phosphoglucomutase: CLAN_0983.

The pathway described above: Pentose phosphate pathway - Campylobacter lanienae
KEGG pathway clx00030
Class: Metabolism > Carbohydrate metabolism

[Modules complete in this genome]
* PRPP biosynthesis, ribose-5P => PRPP (M00005)
* Pentose phosphate pathway, non-oxidative phase, fructose-6P => ribose-5P (M00007)
